Organism: Vanilla planifolia
Source: MapMan bin assignment (PLAZA 5.0)

Genes assigned to this bin (4):
HPP92_001224, HPP92_003908, HPP92_020286, HPP92_003905

MapMan bin: Lipid metabolism > glycerolipid biosynthesis > phosphatidate > mitochondrial lysophosphatidate biosynthesis > glycerol-3-phosphate acyltransferase (GPAT1-3)
Identifier: 5.2.1.3.1
Parent bin: Lipid metabolism > glycerolipid biosynthesis > phosphatidate > mitochondrial lysophosphatidate biosynthesis
